A KEGG organism pathway
Organism: Euwallacea fornicatus (polyphagous shot-hole borer) (Eukaryotes > Animals > Insects > Coleoptera)
The steps and any description are KEGG's general ones. This genome's genes are matched to them by orthology.
Only part of this genome's gene assignments is listed here.

## Reaction sequence 1
Step 1: GTP => Formamidopyrimidine nucleoside triphosphate. GTP + H2O <=> Formamidopyrimidine nucleoside triphosphate (R00428, EC 3.5.4.16). Catalysed by GTP cyclohydrolase IA: 136346184.
Step 2: Formamidopyrimidine nucleoside triphosphate => 2,5-Diaminopyrimidine nucleoside triphosphate. Formamidopyrimidine nucleoside triphosphate + H2O <=> 2,5-Diaminopyrimidine nucleoside triphosphate + Formate (R05046, EC 3.5.4.16). Catalysed by GTP cyclohydrolase IA: 136346184.
Step 3: 2,5-Diaminopyrimidine nucleoside triphosphate <=> 2,5-Diamino-6-(5'-triphosphoryl-3',4'-trihydroxy-2'-oxopentyl)-amino-4-oxopyrimidine (R05048, EC 3.5.4.16). Catalysed by GTP cyclohydrolase IA: 136346184.
Step 4: 2,5-Diamino-6-(5'-triphosphoryl-3',4'-trihydroxy-2'-oxopentyl)-amino-4-oxopyrimidine => 7,8-Dihydroneopterin 3'-triphosphate. 7,8-Dihydroneopterin 3'-triphosphate + H2O <=> 2,5-Diamino-6-(5'-triphosphoryl-3',4'-trihydroxy-2'-oxopentyl)-amino-4-oxopyrimidine (R04639, EC 3.5.4.16). Catalysed by GTP cyclohydrolase IA: 136346184.
Step 5: 7,8-Dihydroneopterin 3'-triphosphate => 6-Pyruvoyltetrahydropterin. 7,8-Dihydroneopterin 3'-triphosphate <=> 6-Pyruvoyltetrahydropterin + Triphosphate (R04286, EC 4.2.3.12). Catalysed by 6-pyruvoyltetrahydropterin/6-carboxytetrahydropterin synthase: purple (136345083).
Step 6: 6-Pyruvoyltetrahydropterin => Tetrahydrobiopterin. Tetrahydrobiopterin + 2 NADP+ <=> 6-Pyruvoyltetrahydropterin + 2 NADPH + 2 H+ (R08208, EC 1.1.1.153). Catalysed by sepiapterin reductase: 136350809.

## Reaction sequence 2
Step 1: GTP => (8S)-3',8-Cyclo-7,8-dihydroguanosine 5'-triphosphate. GTP + S-Adenosyl-L-methionine + Reduced acceptor <=> (8S)-3',8-Cyclo-7,8-dihydroguanosine 5'-triphosphate + 5'-Deoxyadenosine + L-Methionine + Acceptor (R09394, EC 4.1.99.22). Catalysed by GTP 3',8-cyclase / cyclic pyranopterin monophosphate synthase: Mocs1 (136344276).
Step 2: (8S)-3',8-Cyclo-7,8-dihydroguanosine 5'-triphosphate => Precursor Z. (8S)-3',8-Cyclo-7,8-dihydroguanosine 5'-triphosphate + H2O <=> Precursor Z + Diphosphate (R11372, EC 4.6.1.17). Catalysed by GTP 3',8-cyclase / cyclic pyranopterin monophosphate synthase: Mocs1.
Step 3: Precursor Z => Molybdopterin. Precursor Z + 2 Thiocarboxy-[sulfur-carrier protein] <=> Molybdopterin + 2 Sulfur-carrier protein (R09395, EC 2.8.1.12). Catalysed by molybdopterin synthase catalytic subunit: Mocs2B (136343860).
Step 4: Molybdopterin => Adenylated molybdopterin. ATP + Molybdopterin <=> Diphosphate + Adenylated molybdopterin (R09726, EC 2.7.7.75). Catalysed by gephyrin: cin (136340868).
Step 5: Adenylated molybdopterin => Molybdoenzyme molybdenum cofactor. Adenylated molybdopterin + Molybdate <=> Molybdoenzyme molybdenum cofactor + AMP + H2O (R09735, EC 2.10.1.1). Catalysed by gephyrin: cin.

## Reaction sequence 3 (genes listed for only part of it)
Step 1: GTP => Formamidopyrimidine nucleoside triphosphate. Reaction R00428 (136346184), as in step 1 of reaction sequence 1.
Step 2: Formamidopyrimidine nucleoside triphosphate => 2,5-Diaminopyrimidine nucleoside triphosphate. Reaction R05046 (136346184), as in step 2 of reaction sequence 1.
Step 3: 2,5-Diaminopyrimidine nucleoside triphosphate => 2,5-Diamino-6-(5'-triphosphoryl-3',4'-trihydroxy-2'-oxopentyl)-amino-4-oxopyrimidine. Reaction R05048 (136346184), as in step 3 of reaction sequence 1.
Step 4: 2,5-Diamino-6-(5'-triphosphoryl-3',4'-trihydroxy-2'-oxopentyl)-amino-4-oxopyrimidine => 7,8-Dihydroneopterin 3'-triphosphate. Reaction R04639 (136346184), as in step 4 of reaction sequence 1.
Step 5: 7,8-Dihydroneopterin 3'-triphosphate => Dihydroneopterin phosphate. Reaction R04638.
Step 6: Dihydroneopterin phosphate => 7,8-Dihydroneopterin. Reaction R04621.
* Alternative to steps 5-6: 7,8-Dihydroneopterin 3'-triphosphate => 7,8-Dihydroneopterin. 7,8-Dihydroneopterin 3'-triphosphate + 3 H2O <=> 7,8-Dihydroneopterin + 3 Orthophosphate (R04620, EC 3.1.3.1). Catalysed by alkaline phosphatase: Alp12 (136340031), 136340057.
Step 7: 7,8-Dihydroneopterin => 6-(Hydroxymethyl)-7,8-dihydropterin. Reaction R03504.
Step 8: 6-(Hydroxymethyl)-7,8-dihydropterin => 6-Hydroxymethyl-7,8-dihydropterin diphosphate. Reaction R03503.
Step 9: From the product of step 7: 6-(Hydroxymethyl)-7,8-dihydropterin => Dihydropteroate. Reaction R03066.
Step 10: From the product of step 8: 6-Hydroxymethyl-7,8-dihydropterin diphosphate => Dihydropteroate. Reaction R03067.
Step 11: Dihydropteroate => Dihydrofolate. ATP + Dihydropteroate + L-Glutamate <=> ADP + Orthophosphate + Dihydrofolate (R02237, EC 6.3.2.17). Catalysed by folylpolyglutamate synthase: 136347275.
Step 12: Dihydrofolate <=> Tetrahydrofolate. Tetrahydrofolate + NAD+ <=> Dihydrofolate + NADH + H+ (R00936, EC 1.5.1.3). Catalysed by dihydrofolate reductase: Dhfr (136350077). Alternatively: Tetrahydrofolate + NADP+ <=> Dihydrofolate + NADPH + H+ (R00939, EC 1.5.1.3). Catalysed by dihydrofolate reductase: Dhfr.

## Further reactions
* 7,8-Dihydroneopterin 3'-triphosphate => 6-Carboxy-5,6,7,8-tetrahydropterin. 7,8-Dihydroneopterin 3'-triphosphate + H2O <=> 6-Carboxy-5,6,7,8-tetrahydropterin + Acetaldehyde + Triphosphate (R09959, EC 4.1.2.50). Catalysed by 6-pyruvoyltetrahydropterin/6-carboxytetrahydropterin synthase: purple.
* Dihydrofolate <=> Folate. Dihydrofolate + NAD+ <=> Folate + NADH + H+ (R02235, EC 1.5.1.3). Catalysed by dihydrofolate reductase: Dhfr.
* Folate => Tetrahydrofolate. Tetrahydrofolate + 2 NAD+ <=> Folate + 2 NADH + 2 H+ (R00937, EC 1.5.1.3). Catalysed by dihydrofolate reductase: Dhfr.
* Tetrahydrofolate <=> THF-L-glutamate. ATP + Tetrahydrofolate + L-Glutamate <=> ADP + Orthophosphate + THF-L-glutamate (R00942, EC 6.3.2.17). Catalysed by folylpolyglutamate synthase: 136347275.
* Folate => Tetrahydrofolate. Tetrahydrofolate + 2 NADP+ <=> Folate + 2 NADPH + 2 H+ (R00940, EC 1.5.1.3). Catalysed by dihydrofolate reductase: Dhfr.
* Dihydrofolate <=> Folate. Dihydrofolate + NADP+ <=> Folate + NADPH + H+ (R02236, EC 1.5.1.3). Catalysed by dihydrofolate reductase: Dhfr.
* 6-Lactoyl-5,6,7,8-tetrahydropterin => Tetrahydrobiopterin. Tetrahydrobiopterin + NADP+ <=> 6-Lactoyl-5,6,7,8-tetrahydropterin + NADPH + H+ (R01813, EC 1.1.1.153). Catalysed by sepiapterin reductase: 136350809.
* Tetrahydrobiopterin => 4a-Hydroxytetrahydrobiopterin. L-Phenylalanine + Tetrahydrobiopterin + Oxygen <=> L-Tyrosine + 4a-Hydroxytetrahydrobiopterin (R07211, EC 1.14.16.1). Catalysed by phenylalanine-4-hydroxylase: Hn (136341338).
* 4a-Hydroxytetrahydrobiopterin => Dihydrobiopterin. 4a-Hydroxytetrahydrobiopterin <=> Dihydrobiopterin + H2O (R04734, EC 4.2.1.96). Catalysed by 4a-hydroxytetrahydrobiopterin dehydratase: Pcd (136342298).
* Dihydrobiopterin <=> Tetrahydrobiopterin. Dihydrobiopterin + NADH + H+ <=> Tetrahydrobiopterin + NAD+ (R01793, EC 1.5.1.34). Catalysed by dihydropteridine reductase: Dhpr (136350818).
* Tetrahydrobiopterin => 4a-Hydroxytetrahydrobiopterin. L-Tyrosine + Tetrahydrobiopterin + Oxygen <=> 3,4-Dihydroxy-L-phenylalanine + 4a-Hydroxytetrahydrobiopterin (R07212, EC 1.14.16.2). Catalysed by tyrosine 3-monooxygenase: ple (136339017).
* Tetrahydrobiopterin => 4a-Hydroxytetrahydrobiopterin. L-Tryptophan + Tetrahydrobiopterin + Oxygen <=> 5-Hydroxy-L-tryptophan + 4a-Hydroxytetrahydrobiopterin (R07213, EC 1.14.16.4). Catalysed by tryptophan 5-monooxygenase: Trh (136348198).
* Dihydrobiopterin <=> Tetrahydrobiopterin. Dihydrobiopterin + NADPH + H+ <=> Tetrahydrobiopterin + NADP+ (R01794, EC 1.5.1.34). Catalysed by dihydropteridine reductase: Dhpr.
* 7,8-Dihydrobiopterin => Tetrahydrobiopterin. Tetrahydrobiopterin + NADP+ <=> 7,8-Dihydrobiopterin + NADPH + H+ (R11765, EC 1.5.1.3). Catalysed by dihydrofolate reductase: Dhfr.
* Sepiapterin => 7,8-Dihydrobiopterin. 7,8-Dihydrobiopterin + NADP+ <=> Sepiapterin + NADPH + H+ (R02975, EC 1.1.1.153). Catalysed by sepiapterin reductase: 136350809.
* 6-Pyruvoyltetrahydropterin => 6-(1'-Hydroxy-2'-oxopropyl)-tetrahydropterin. 6-(1'-Hydroxy-2'-oxopropyl)-tetrahydropterin + NADP+ <=> 6-Pyruvoyltetrahydropterin + NADPH + H+ (R11763, EC 1.1.1.153). Catalysed by sepiapterin reductase: 136350809.
* Molybdoenzyme molybdenum cofactor => Thio-molybdenum cofactor. Molybdoenzyme molybdenum cofactor + L-Cysteine + Reduced acceptor + H+ <=> Thio-molybdenum cofactor + L-Alanine + H2O + Acceptor (R11583, EC 2.8.1.9). Catalysed by molybdenum cofactor sulfurtransferase: mal (136345513).
* THF-polyglutamate <=> THF-polyglutamate. ATP + THF-polyglutamate(n) + L-Glutamate <=> ADP + Orthophosphate + THF-polyglutamate(n+1) (R04241, EC 6.3.2.17). Catalysed by folylpolyglutamate synthase: 136347275.
* THF-polyglutamate => Tetrahydrofolate. THF-polyglutamate + (n-1) H2O <=> Tetrahydrofolate + (n-1) L-Glutamate (R04242, EC 3.4.19.9). Catalysed by gamma-glutamyl hydrolase: 136348264.

Name of this pathway: Folate biosynthesis - Euwallacea fornicatus (polyphagous shot-hole borer)
KEGG pathway efor00790
Class: Metabolism > Metabolism of cofactors and vitamins

## Modules complete in this genome
* Tetrahydrobiopterin biosynthesis, GTP => BH4 (M00842)
* Molybdenum cofactor biosynthesis, GTP => molybdenum cofactor (M00880)
